Organism: Colletotrichum nymphaeae SA-01. Proteins placed by automatic annotation (unreviewed entries).

Sub-pathway: (R)-mevalonate from acetyl-CoA
Step 3 of 3: hydroxymethylglutaryl-CoA reductase (NADPH) (EC 1.1.1.34). Genes: CNYM01_05834 (A0A135UWW0)
  (R)-mevalonate + 2 NADP(+) + CoA = (3S)-3-hydroxy-3-methylglutaryl-CoA + 2 NADPH + 2 H(+) [RHEA:15989]

Pathway: (R)-mevalonate biosynthesis (metabolic intermediate biosynthesis) in Colletotrichum nymphaeae SA-01.
